Circadian rhythm - fly - Anopheles funestus (African malaria mosquito)
KEGG pathway afun04711
Organism: Anopheles funestus (African malaria mosquito) (Eukaryotes > Animals > Insects > Diptera)
Derived from the reference map by orthology, which does not show that the pathway is active here.
Class: Organismal Systems > Environmental adaptation

Interactions and regulation (reference wiring, genes placed by orthology):
- Key: -> activation, -| inhibition, => induced expression, =| repressed expression, --- binding, -+- dissociation, ..> indirect effect, -/- lost interaction, ... state change.
- The complex of dco + Bdbt phosphorylates per
- per -> the complex of tim + dco + per
- the complex of tim + dco + per ... the complex of dco + per + tim
- the complex of dco + per + tim ... the complex of dco + per
- the complex of dco + per -| the complex of 125772121 [ARNTL] + Clk
- the complex of 125772121 [ARNTL] + Clk => per; cwo; 125761796 [VRI]; 125771961 [HLF]; tim
- 125771961 [HLF] => Clk; 125772121 [ARNTL]
- 125761796 [VRI] =| Clk; 125772121 [ARNTL]
- tim -> the complex of tim + dco + per
- the complex of Lsm12a + 125761599 [ATXN2] + 125761050 [TYF] -> per (indirect effect)
- 125761033 [GSK3B] phosphorylates tim

Genes:
- dco (125761129): casein kinase I [K08960; EC 2.7.11.1]
- Bdbt (125765227): uncharacterized protein LOC125765227 [K27238]
- per (125774749): uncharacterized protein LOC125774749 [K02633]
- Lsm12a (125765990): LSM12 homolog A [K23643]
- 125761599: ataxin-2 homolog isoform X1 [K23625]
- 125761050: mucin-19-like isoform X1 [K23644]
- tim (125775156): protein timeless isoform X1 [K12074]
- Clk (125769271): circadian locomoter output cycles protein kaput [K02223; EC 2.3.1.48]
- 125772121: aryl hydrocarbon receptor nuclear translocator-like protein 1 isoform X1 [K02296]
- cwo (125766547): transcription factor cwo [K27237]
- 125761796: E3 ubiquitin-protein ligase arkadia-C-like [K12114]
- 125771961: myb-like protein Q isoform X1 [K09057]
- 125761033: protein kinase shaggy-like isoform X1 [K03083; EC 2.7.11.26]
